# beta-Alanine metabolism - Brevundimonas nasdae
KEGG pathway bnd00410
Organism: Brevundimonas nasdae (Prokaryotes > Bacteria > Alphaproteobacteria > Brevundimonas)
Genes are placed on KEGG's reference pathway by orthology. The organism may not use every step.
Class: Metabolism > Metabolism of other amino acids

Reactions
- Propenoyl-CoA <=> 3-Hydroxypropionyl-CoA. 3-Hydroxypropionyl-CoA <=> Propenoyl-CoA + H2O (R03045, EC 4.2.1.17). Catalysed by 3-hydroxyacyl-CoA dehydrogenase / enoyl-CoA hydratase / 3-hydroxybutyryl-CoA epimerase: KWG56_13125.
- 3-Oxopropanoate => Acetyl-CoA. 3-Oxopropanoate + CoA + NAD+ <=> Acetyl-CoA + CO2 + NADH + H+ (R00705, EC 1.2.1.18, 1.2.1.27). Catalysed by malonate-semialdehyde dehydrogenase (acetylating) / methylmalonate-semialdehyde dehydrogenase: KWG56_17970.
- 3-Oxopropanoate => Acetyl-CoA. 3-Oxopropanoate + CoA + NADP+ <=> Acetyl-CoA + CO2 + NADPH + H+ (R00706, EC 1.2.1.18). Catalysed by malonate-semialdehyde dehydrogenase (acetylating) / methylmalonate-semialdehyde dehydrogenase: KWG56_17970.
- beta-Alanine <=> 3-Oxopropanoate. beta-Alanine + 2-Oxoglutarate <=> 3-Oxopropanoate + L-Glutamate (R00908, EC 2.6.1.19). Catalysed by 4-aminobutyrate aminotransferase / (S)-3-amino-2-methylpropionate transaminase / 5-aminovalerate transaminase: KWG56_07915.
- beta-Alanine => Pantothenate. ATP + (R)-Pantoate + beta-Alanine <=> AMP + Diphosphate + Pantothenate (R02473, EC 6.3.2.1). Catalysed by pantoate--beta-alanine ligase: panC (KWG56_06470).
- L-Aspartate => beta-Alanine. L-Aspartate <=> beta-Alanine + CO2 (R00489, EC 4.1.1.11). Catalysed by aspartate 1-decarboxylase: KWG56_00850.
- 3-Aminopropanal => beta-Alanine. 3-Aminopropanal + NAD+ + H2O <=> beta-Alanine + NADH + H+ (R00904, EC 1.2.1.3). Catalysed by aldehyde dehydrogenase (NAD+): KWG56_02530.
- 4-Aminobutyraldehyde => 4-Aminobutanoate. 4-Aminobutyraldehyde + NAD+ + H2O <=> 4-Aminobutanoate + NADH + H+ (R02549, EC 1.2.1.3). Catalysed by aldehyde dehydrogenase (NAD+): KWG56_02530.
